Regulon: AT3G16280 targets
Species: Arabidopsis thaliana
Database: PlantRegMap

Targets with a motif in open or footprinted chromatin (372):
AT1G76020, AT5G16010, AT4G23930, AT1G70150, FUT8, AT4G23030, AT4G18530, SRF8, SCAMP2, AT1G59885, AT2G05590, AT3G61820, AT3G26950, RAS1, AT5G18850, AT3G61870, bZIP43, AT3G51940, AT3G17640, AT1G79290, AT4G35030, AT1G01270, AT5G13340, GH9B7, AT5G39410,
AT1G71430, PMEPCRF, MSR1, AT4G09670, RAB1C, MYC3, GK-1, AT4G30780, SDG20, AT3G54804, AT3G16010, AT3G52220, AT2G24945, CESA1, AT3G02645, AT2G35859, AT1G01940, DIC3, RKP, TIFY7, AT1G03560, GG1, POM1, AT4G33960, AT3G11280,
RLK4, GH9B18, AT5G24340, AT1G01471, AT3G61825, WIP3, CNGC15, AT4G37170, PMT6, AT1G02740, RAP2.10, AT4G39952, AT1G03570, AT2G46900, AT1G23440, AT5G11850, AT4G19410, LYK4, AT1G15830, Tic20-II, AT1G80060, FIP2, FBW2, AT2G15560, MTM1,
PERK1, SHY2, HVA22E, AT3G04890, AT3G02640, AT3G62810, AT1G04684, SLK1, HFR1, AT4G29440, NUDX19, AT1G52630, AT2G45460, AT1G71865, FATB, AT2G32070, AT1G01448, cPT4, AT3G03890, SPL1, AT5G11425, AT5G15220, AT5G49280, ETP1, AT5G47590,
NP3, AT2G47850, AT3G07200, ABCG19, AT1G78560, AT3G25210, AT4G01400, PIP2;5, NDL3, AT1G56085, SNRK2.5, BTI3, CXE13, AT3G53370, ADT1, AT2G34300, LEA18, AT3G14870, ABCI21, EMB1674, RCAR1, AT4G14530, AT1G77992, AT5G57310, AT1G72130,
AT4G22360, AT4G26480, LAX3, AT5G56140, AT3G22600, AT4G27560, sks5, AT3G19470, PIN3, RIBA2, AT1G14680, AT1G34220, AT1G06720, FLA15, AT3G23300, ATCHR12, AT1G21680, AT3G49230, AT3G17710, AT1G51440, MTO3, AT5G24990, AT1G71740, PPa4, DEAR2,
AT5G01670, AT1G74545, AT1G18440, MEI1, DRT102, PERK3, MIR168b, AT3G61320, AT1G31150, AT1G75860, DCP2, AT2G38365, AT1G61350, AT3G23660, TAF7, AT5G01780, AT3G10810, AT5G55508, XT2, AT1G14590, AT5G16210, AT5G37750, AT2G22795, ATXR6, AT3G11591,
AT1G11785, NKS1, LEA4-5, NDP1, ckl4, AT2G05920, FBA8, AT3G13910, POR, MSR2, AGF1, AT2G45620, AT5G37480, ATI1, PUB43, GAUT9, LEA14, AT1G24350, AT5G63820, AT1G06730, COB, TRM21, PBC2, AT4G33060, AT1G55625,
ELC, AT1G10720, DEAR3, AT4G22350, AT2G05812, HDA9, PHOS32, MSL3, AT5G61412, AT3G25805, ENODL19, AT2G29620, MPK19, AT4G12650, AT3G08910, RUS2, AT3G13800, AT3G07790, AGC1.5, SCL28, AT3G15670, AT4G20030, AT3G52105, AT4G19610, AT5G15280,
AT3G21295, AT5G63940, AT2G46120, NDL2, NodGS, VAB1, FLA17, OPR1, SRO5, PRA1.G1, AT2G46520, AT5G51260, NAR1, TEX1, EXPA12, AT5G35200, GH9A1, AT4G17540, AT1G76728, AT1G75870, GSA1, RSZ22, AT2G35050, AT5G63830, CYCP4;1,
CDC48C, MFP1, AT1G01930, PRMT11, bZIP5, ARF16, AT3G02480, AT1G60525, RAP2.6, AT3G60805, mtHsc70-1, AT4G27720, AT1G05860, AT1G77880, AT2G35040, AT5G58450, OPR2, RS31, CAC1, MAP1D, CLUB, AT1G71420, TPR3, DRB4, AT1G75530,
AT4G36245, AT1G12500, AT1G13608, NF-YB3, AT2G40400, GLC, GATA6, TMAC2, EXPB3, AT4G31290, AT1G48580, AT5G42110, AT1G24160, AT4G31875, AT1G54740, AT1G72120, GlcNAc1pUT2, AT3G24200, TET2, AT3G08810, ROC3, AT4G18030, AT3G56120, RHS12, AT5G40540,
AT1G20270, AT3G13500, AT5G63380, SCL33, ATX1, UBP20, Fes1C, PIA1, AT5G64230, AT5G57300, PDF1A, AT4G13110, AT2G45434, PRA1.B2, OPS, AGT2, AT4G35025, AT3G60810, AT1G55630, AT1G29470, AT5G28830, MUR3, AT5G22315, AT5G01280, PDE340,
AT4G29090, AT1G13390, CYP703A2, AXS2, MES3, PYL7, AT1G78040, AT1G14060, MPK20, AGP18, AT1G24600, SUT2, AT1G18415, AT1G71730, AHG1, HCA2, FtsHi1, AT3G04040, AT5G54720, ACS8, AT2G45990, CPK15, AT1G21380, ADF6, PSB29,
PRA1.B4, AT1G80930, ATG8E, CUL1, AT1G30680, OPT4, AT3G42150, AT3G24840, AT4G27350, CYP705A18, FDM3, AT3G18870, UDG4, SK5, sks4, OEP7, SK20, AT4G19380, AT2G42320, AT5G65860, AT2G47844, AT5G48560
